Organism: Trinickia violacea. Proteins placed by automatic annotation (unreviewed entries).

Sub-pathway: CoA from (R)-pantothenate
Step 1 of 5: pantothenate kinase (EC 2.7.1.33). Genes: coaX (FAZ95_01960, A0A4P8IK38)
  (R)-pantothenate + ATP = (R)-4'-phosphopantothenate + ADP + H(+) [RHEA:16373]
Step 3 of 5: phosphopantothenoylcysteine decarboxylase (EC 4.1.1.36); phosphopantothenate--cysteine ligase (CTP) (EC 6.3.2.5). Genes: coaBC (FAZ95_04385, A0A4P8INN1)
  N-[(R)-4-phosphopantothenoyl]-L-cysteine + H(+) = (R)-4'-phosphopantetheine + CO2 [RHEA:16793]
  (R)-4'-phosphopantothenate + L-cysteine + CTP = N-[(R)-4-phosphopantothenoyl]-L-cysteine + CMP + diphosphate + H(+) [RHEA:19397]
Step 4 of 5: pantetheine-phosphate adenylyltransferase (EC 2.7.7.3). Genes: coaD (FAZ95_02365, A0A4P8IMV0)
  (R)-4'-phosphopantetheine + ATP + H(+) = 3'-dephospho-CoA + diphosphate [RHEA:19801]
Step 5 of 5: dephospho-CoA kinase (EC 2.7.1.24). Genes: coaE (FAZ95_19225, A0A4P8IUN5)
  3'-dephospho-CoA + ATP = ADP + CoA + H(+) [RHEA:18245]

Pathway: coenzyme A biosynthesis (cofactor biosynthesis) in Trinickia violacea.
